Glutathione metabolism in Prevotella nigrescens F0103
Subsystem of AGORA2 Prevotella nigrescens F0103, a genome-scale metabolic model of Prevotella nigrescens F0103, version 2.01. It holds 5 reactions and 7 genes.
Reactions are grouped by the subsystem they have in other AGORA2 strains.

1. Alanyl Aminopeptidase (Cys-Gly) (AMPTASECG), EC 3.4.11.1, 3.4.11.2, 3.4.11.23, 3.4.13.-, 3.4.13.18
   L-cysteinylglycine + Water → L-cysteine + Glycine  (cytoplasm)
   Genes: HMPREF0662_RS09170 or HMPREF0662_RS06980 or HMPREF0662_RS07900

2. Glutathione: 15-HPETE oxidoreductase (GOR)
   15(S)-HPETE(1-) + 2 Reduced glutathione ⇌ Oxidized glutathione + Water + (15S)-15-Hydroxy-5,8,11-cis-13-trans-eicosatetraenoate  (cytoplasm)
   Genes: WP_004362946.1 or J5A59_RS08230 [WP_004363208.1]

3. glutathione disulfide reductase (GTHRD), EC 1.8.1.7
   2 Reduced glutathione + Nicotinamide adenine dinucleotide phosphate ⇌ Oxidized glutathione + proton + Nicotinamide adenine dinucleotide phosphate - reduced  (cytoplasm)

4. Glutathione Peroxidase (GTHP), EC 1.11.1.9
   2 Reduced glutathione + Hydrogen peroxide → Oxidized glutathione + 2 Water  (cytoplasm)
   Genes: WP_004362946.1 or J5A59_RS08230 [WP_004363208.1] or J5A59_RS08230 [WP_004363208.1] or WP_004362946.1

5. trypanothione:hydroperoxide oxidoreductase (TPTHOR)
   N1,N8-Bis(glutathionyl)spermidine + Hydroperoxide ⇌ Water + ROH + Trypanothione disulfide  (cytoplasm)
   Genes: WP_004364246.1 or bcp [WP_004363736.1]